Carbohydrate metabolism > sucrose metabolism > biosynthesis > cytosolic phosphoglucose isomerase
Arabidopsis thaliana, MapMan bin assignment (MapMan store resource 532)

Identifier: 3.1.2.4
Parent bin: Carbohydrate metabolism > sucrose metabolism > biosynthesis

Genes assigned to this bin (1):
- AT5G42740 (Sugar isomerase (SIS) family protein)
